autosomal dominant intellectual developmental disorder 73
Mus musculus, Rat Genome Database disease ontology annotations

An autosomal dominant intellectual developmental disorder characterized by impaired intellectual development that ranges from mild to severe, speech delay, behavioral abnormalities, and nonspecific dysmorphic facial features that has material basis in heterozygous mutation in the TAF4 gene on chromosome 20q13.

Identifier: DOID:0061046
Synonyms: MRD73; T4ND; TAF4-RELATED DISORDERS; TAF4-related NDD; TAF4-related neurodevelopmental disorder
Parent terms: is a autosomal dominant intellectual developmental disorder
Evidence codes: ISO sequence orthology

Genes annotated directly (2):
- Ddx17 (DEAD box helicase 17): ISO from ClinVar PMID:25741868
- Taf4 (TATA-box binding protein associated factor 4): ISO from OMIM; ISO from ClinVar PMID:25741868
